Lipopolysaccharide biosynthesis - Campylobacter molothri
KEGG pathway cmol00540
Organism: Campylobacter molothri (Prokaryotes > Bacteria > Campylobacterota > Campylobacter)
The steps and any description are KEGG's general ones. This genome's genes are matched to them by orthology.
Only part of this genome's gene assignments is listed here.
Class: Metabolism > Glycan biosynthesis and metabolism

[KDO2-lipid A biosynthesis, Raetz pathway, LpxL-LpxM type (module M00060, partly present)]
(1) UDP-N-acetyl-alpha-D-glucosamine => UDP-3-O-(3-hydroxytetradecanoyl)-N-acetylglucosamine. (3R)-3-Hydroxytetradecanoyl-[acyl-carrier protein] + UDP-N-acetyl-alpha-D-glucosamine <=> Acyl-carrier protein + UDP-3-O-(3-hydroxytetradecanoyl)-N-acetylglucosamine (R04567, EC 2.3.1.129). Catalysed by UDP-N-acetylglucosamine acyltransferase: lpxA (CMOL_0052).
(2) UDP-3-O-(3-hydroxytetradecanoyl)-N-acetylglucosamine => UDP-3-O-(3-hydroxytetradecanoyl)-D-glucosamine. UDP-3-O-(3-hydroxytetradecanoyl)-N-acetylglucosamine + H2O <=> UDP-3-O-(3-hydroxytetradecanoyl)-D-glucosamine + Acetate (R04587, EC 3.5.1.108). Catalysed by UDP-3-O-[3-hydroxymyristoyl] N-acetylglucosamine deacetylase: lpxC (CMOL_0030).
(3) UDP-3-O-(3-hydroxytetradecanoyl)-D-glucosamine => UDP-2,3-bis(3-hydroxytetradecanoyl)glucosamine. UDP-3-O-(3-hydroxytetradecanoyl)-D-glucosamine + (3R)-3-Hydroxytetradecanoyl-[acyl-carrier protein] <=> UDP-2,3-bis(3-hydroxytetradecanoyl)glucosamine + Acyl-carrier protein (R04550, EC 2.3.1.191). Catalysed by UDP-3-O-[3-hydroxymyristoyl] glucosamine N-acyltransferase: lpxD (CMOL_0274).
(4) UDP-2,3-bis(3-hydroxytetradecanoyl)glucosamine => Lipid X. UDP-2,3-bis(3-hydroxytetradecanoyl)glucosamine + H2O <=> UMP + Lipid X (R04549, EC 3.6.1.54). Catalysed by UDP-2,3-diacylglucosamine hydrolase: lpxH (CMOL_0063).
(5) UDP-2,3-bis(3-hydroxytetradecanoyl)glucosamine + Lipid X => Lipid A disaccharide. UDP-2,3-bis(3-hydroxytetradecanoyl)glucosamine + Lipid X <=> UDP + Lipid A disaccharide (R04606, EC 2.4.1.182). Catalysed by lipid-A-disaccharide synthase: lpxB (CMOL_0065).
(6) Lipid A disaccharide => 2,3,2'3'-Tetrakis(3-hydroxytetradecanoyl)-D-glucosaminyl-1,6-beta-D-glucosamine 1,4'-bisphosphate. ATP + Lipid A disaccharide <=> ADP + 2,3,2'3'-Tetrakis(3-hydroxytetradecanoyl)-D-glucosaminyl-1,6-beta-D-glucosamine 1,4'-bisphosphate (R04657, EC 2.7.1.130). Catalysed by tetraacyldisaccharide 4'-kinase: lpxK (CMOL_0608).
(7) 2,3,2'3'-Tetrakis(3-hydroxytetradecanoyl)-D-glucosaminyl-1,6-beta-D-glucosamine 1,4'-bisphosphate => 3-Deoxy-D-manno-octulosonyl-lipid IV(A). 2,3,2'3'-Tetrakis(3-hydroxytetradecanoyl)-D-glucosaminyl-1,6-beta-D-glucosamine 1,4'-bisphosphate + CMP-3-deoxy-D-manno-octulosonate <=> 3-Deoxy-D-manno-octulosonyl-lipid IV(A) + CMP (R04658, EC 2.4.99.12). Catalysed by 3-deoxy-D-manno-octulosonic-acid transferase: kdtA (CMOL_0457).
(8) 3-Deoxy-D-manno-octulosonyl-lipid IV(A) => KDO2-lipid IVA. 3-Deoxy-D-manno-octulosonyl-lipid IV(A) + CMP-3-deoxy-D-manno-octulosonate <=> KDO2-lipid IVA + CMP (R05074, EC 2.4.99.13). Catalysed by 3-deoxy-D-manno-octulosonic-acid transferase: kdtA.
(9) KDO2-lipid IVA => Lauroyl-KDO2-lipid IV(A). Dodecanoyl-[acyl-carrier protein] + KDO2-lipid IVA <=> Lauroyl-KDO2-lipid IV(A) + Acyl-carrier protein (R05146, EC 2.3.1.241). Catalysed by Kdo2-lipid IVA lauroyltransferase/acyltransferase: waaM (CMOL_0837).
(10) Lauroyl-KDO2-lipid IV(A) => KDO2-lipid A. Reaction R05075.

[Further reactions]
* 1-Dephospho-KDO2-lipid A => 1-PEtN-KDO2-lipid A. Phosphatidylethanolamine + 1-Dephospho-KDO2-lipid A <=> Diacylglycerol + 1-PEtN-KDO2-lipid A (R12202, EC 2.7.8.43). Catalysed by lipid A ethanolaminephosphotransferase: eptC (CMOL_1469).
* KDO2-lipid A => KDO2-lipid A 1-(2-aminoethyl diphosphate). Phosphatidylethanolamine + KDO2-lipid A <=> Diacylglycerol + KDO2-lipid A 1-(2-aminoethyl diphosphate) (R11555, EC 2.7.8.43). Catalysed by lipid A ethanolaminephosphotransferase: eptC.
* KDO2-lipid A 1-(2-aminoethyl diphosphate) => KDO2-lipid A 1,4'-bis(2-aminoethyl diphosphate). Phosphatidylethanolamine + KDO2-lipid A 1-(2-aminoethyl diphosphate) <=> Diacylglycerol + KDO2-lipid A 1,4'-bis(2-aminoethyl diphosphate) (R11557, EC 2.7.8.43). Catalysed by lipid A ethanolaminephosphotransferase: eptC.
* Octadecanoyl-[acyl-carrier protein] + H. pylori KDO2-lipid IVA <=> Stearoyl-KDO2-lipid IVA + Acyl-carrier protein (R12193, EC 2.3.1.-). Catalysed by Kdo2-lipid IVA lauroyltransferase/acyltransferase: waaM.
* 3-Deoxy-D-manno-octulosonyl-lipid IV(A) + CMP-3-deoxy-D-manno-octulosonate <=> Di[3-deoxy-D-manno-octulosonyl]-lipid IV(A) + CMP (R06285, EC 2.4.99.13). Catalysed by 3-deoxy-D-manno-octulosonic-acid transferase: kdtA.

[Other genes on the map]
* waaF (CMOL_0857): lipopolysaccharide heptosyltransferase II [K02843; EC 2.4.99.24]
